One subsystem of 1445614.3 (emmamglass/ProbioticsAndWomensHealth), a genome-scale metabolic model of Actinotignum sanguinis: 3 reactions and 2 genes.
The model file names no subsystems; reactions are grouped by the subsystem or pathway that their identifiers have in BiGG, VMH, KEGG or MetaCyc, so a group may be only a fragment of its pathway.
The model names genes by KEGG entries, such as dex:HWD60_13890. These are probably homologs, not this organism's own genes.

1. 3-Hydroxypropionyl-CoA hydro-lyase, EC 4.2.1.116, 4.2.1.17
   3-Hydroxypropanoyl-CoA <=> Acrylyl-CoA + H2O  (cytosol)
   Genes: dex:HWD60_13890

2. 3-Oxopropanoate:NAD+ oxidoreductase (decarboxylating,, EC 1.2.1.18, 1.2.1.27
   NAD + CoA + 3-Oxopropanoate <=> NADH + CO2 + Acetyl-CoA  (cytosol)
   Genes: asg:FB03_01115

3. 3-Oxopropanoate:NADP+ oxidoreductase (decarboxylating,, EC 1.2.1.18
   NADP + CoA + 3-Oxopropanoate <=> NADPH + CO2 + Acetyl-CoA  (cytosol)
   Genes: asg:FB03_01115

Genes: dex:HWD60_13890, asg:FB03_01115

Subsystem: beta-Alanine metabolism